Organism: Legionella brunensis. Proteins placed by automatic annotation (unreviewed entries).

Other members. Genes: efp (Lbru_0311, A0A0W0SUM4)

Pathway: polypeptide chain elongation (protein biosynthesis) in Legionella brunensis.
